Arginine and proline metabolism in halophilic archaeon DL31
Subsystem of KBase model GCF_000224475.1, a genome-scale metabolic model of halophilic archaeon DL31. It holds 15 reactions and 23 genes.
The model file names no subsystems; reactions are grouped by the subsystem or pathway that their identifiers have in BiGG, VMH, KEGG or MetaCyc, so a group may be only a fragment of its pathway.

1. L-glutamate 5-semialdehyde dehydratase (spontaneous) (rxn02374_c0)
   L-Glutamate5-semialdehyde → H2O + H+ + 1-Pyrroline-5-carboxylate  (cytosol)

2. Proline dehydrogenase (rxn09188_c0), EC 1.5.99.8
   FAD + L-Proline ⇌ FADH2 + 1-Pyrroline-5-carboxylate  (cytosol)
   Genes: HALAR_RS01395

3. N2-Acetyl-L-ornithine:2-oxoglutarate aminotransferase (rxn01637_c0), EC 2.6.1.11
   2-Oxoglutarate + N-Acetylornithine ⇌ L-Glutamate + 2-Acetamido-5-oxopentanoate  (cytosol)
   Genes: HALAR_RS04795 and HALAR_RS04870 and HALAR_RS04885 and HALAR_RS02380

4. ATP:N-acetyl-L-glutamate 5-phosphotransferase (rxn01917_c0), EC 2.7.2.8
   ATP + N-Acetyl-L-glutamate ⇌ ADP + n-acetylglutamyl-phosphate  (cytosol)
   Genes: HALAR_RS02375

5. N-acetyl-L-glutamate-5-semialdehyde:NADP+ 5-oxidoreductase (phosphrylating) (rxn02465_c0), EC 1.2.1.38
   NADPH + H+ + n-acetylglutamyl-phosphate → NADP + Phosphate + 2-Acetamido-5-oxopentanoate  (cytosol)
   Genes: HALAR_RS02370

6. L-Arginine amidinohydrolase (rxn00394_c0), EC 3.5.3.1
   H2O + L-Arginine → Ornithine + Urea  (cytosol)
   Genes: HALAR_RS09255

7. L-ornithine ammonia-lyase (cyclizing; L-proline-forming) (rxn00471_c0), EC 4.3.1.12
   Ornithine ⇌ NH3 + L-Proline  (cytosol)
   Genes: HALAR_RS15855 and HALAR_RS11850 and HALAR_RS03650 and HALAR_RS09050

8. N2-Acetyl-L-ornithine amidohydrolase (rxn00469_c0), EC 3.5.1.14, 3.5.1.16
   H2O + N-Acetylornithine ⇌ Acetate + Ornithine  (cytosol)
   Genes: HALAR_RS02385 and HALAR_RS00920 and HALAR_RS00460 and HALAR_RS05775 and HALAR_RS06905

9. Carbamoyl-phosphate:L-ornithine carbamoyltransferase (rxn01019_c0), EC 2.1.3.3
   Ornithine + Carbamoylphosphate → Phosphate + H+ + Citrulline  (cytosol)
   Genes: HALAR_RS02390

10. L-ornithine carboxy-lyase (putrescine-forming) (rxn00470_c0), EC 4.1.1.17
   Ornithine + H+ → CO2 + Putrescine  (cytosol)

11. trans-4-Hydroxy-L-proline:(acceptor) oxidoreductase (rxn02359_c0), EC 1.5.-.-
   FAD + trans-4-Hydroxy-L-proline ⇌ FADH2 + 3-Hydroxy-L-1-pyrroline-5-carboxylate  (cytosol)
   Genes: HALAR_RS01395

12. Agmatine amidinohydrolase (rxn00858_c0), EC 3.5.3.11
   H2O + Agmatine → Urea + Putrescine  (cytosol)
   Genes: HALAR_RS06540

13. 4-Aminobutyraldehyde:NAD+ oxidoreductase (rxn01459_c0), EC 1.2.1.3
   H2O + NADP + 4-Aminobutanal → NADPH + 2 H+ + GABA  (cytosol)
   Genes: HALAR_RS11600 and HALAR_RS08535 and HALAR_RS06925

14. 4-aminobutanal:NAD+ 1-oxidoreductase (rxn01851_c0), EC 1.2.1.-, 1.2.1.19, 1.2.1.3
   H2O + NAD + 4-Aminobutanal → NADH + 2 H+ + GABA  (cytosol)
   Genes: HALAR_RS11600 and HALAR_RS08535 and HALAR_RS06925

15. L-Glutamate 5-semialdehyde:NAD+ oxidoreductase (rxn00183_c0), EC 1.2.1.88, 1.5.1.12
   H2O + NAD + L-Glutamate5-semialdehyde → NADH + L-Glutamate + 2 H+  (cytosol)
   Genes: HALAR_RS01660